Fatty acid degradation - Rhodothermus marinus DSM 4252
KEGG pathway rmr00071
Organism: Rhodothermus marinus DSM 4252 (Prokaryotes > Bacteria > Rhodothermota > Rhodothermus)
Genes are placed on KEGG's reference pathway by orthology. The organism may not use every step.
Class: Metabolism > Lipid metabolism

beta-Oxidation (module M00087, complete in this genome)
(1) Palmitoyl-CoA => trans-Hexadec-2-enoyl-CoA. Palmitoyl-CoA + FAD <=> trans-Hexadec-2-enoyl-CoA + FADH2 (R01279, EC 1.3.8.7, 1.3.99.-). Catalysed by acyl-CoA dehydrogenase: Rmar_2207; acyl-CoA dehydrogenase: Rmar_1705.
(2) trans-Hexadec-2-enoyl-CoA <=> (S)-3-Hydroxyhexadecanoyl-CoA. (S)-3-Hydroxyhexadecanoyl-CoA <=> trans-Hexadec-2-enoyl-CoA + H2O (R04738, EC 4.2.1.17). Catalysed by 3-hydroxyacyl-CoA dehydrogenase / enoyl-CoA hydratase / 3-hydroxybutyryl-CoA epimerase: Rmar_1469.
(3) (S)-3-Hydroxyhexadecanoyl-CoA <=> 3-Oxopalmitoyl-CoA. (S)-3-Hydroxyhexadecanoyl-CoA + NAD+ <=> 3-Oxopalmitoyl-CoA + NADH + H+ (R04737, EC 1.1.1.35). Catalysed by 3-hydroxyacyl-CoA dehydrogenase / enoyl-CoA hydratase / 3-hydroxybutyryl-CoA epimerase: Rmar_1469; 3-hydroxyacyl-CoA dehydrogenase: Rmar_1707.
(4) 3-Oxopalmitoyl-CoA <=> Tetradecanoyl-CoA + Acetyl-CoA. Tetradecanoyl-CoA + Acetyl-CoA <=> CoA + 3-Oxopalmitoyl-CoA (R03991, EC 2.3.1.16). Catalysed by acetyl-CoA acyltransferase: Rmar_1706.
(5) Tetradecanoyl-CoA => trans-Tetradec-2-enoyl-CoA. Tetradecanoyl-CoA + FAD <=> trans-Tetradec-2-enoyl-CoA + FADH2 (R03990, EC 1.3.8.7, 1.3.99.-). Catalysed by acyl-CoA dehydrogenase: Rmar_2207; acyl-CoA dehydrogenase: Rmar_1705.
(6) trans-Tetradec-2-enoyl-CoA <=> (S)-3-Hydroxytetradecanoyl-CoA. (S)-3-Hydroxytetradecanoyl-CoA <=> trans-Tetradec-2-enoyl-CoA + H2O (R04740, EC 4.2.1.17). Catalysed by 3-hydroxyacyl-CoA dehydrogenase / enoyl-CoA hydratase / 3-hydroxybutyryl-CoA epimerase: Rmar_1469.
(7) (S)-3-Hydroxytetradecanoyl-CoA <=> 3-Oxotetradecanoyl-CoA. (S)-3-Hydroxytetradecanoyl-CoA + NAD+ <=> 3-Oxotetradecanoyl-CoA + NADH (R04739, EC 1.1.1.35). Catalysed by 3-hydroxyacyl-CoA dehydrogenase / enoyl-CoA hydratase / 3-hydroxybutyryl-CoA epimerase: Rmar_1469; 3-hydroxyacyl-CoA dehydrogenase: Rmar_1707.
(8) 3-Oxotetradecanoyl-CoA <=> Lauroyl-CoA + Acetyl-CoA. Lauroyl-CoA + Acetyl-CoA <=> CoA + 3-Oxotetradecanoyl-CoA (R03858, EC 2.3.1.16). Catalysed by acetyl-CoA acyltransferase: Rmar_1706.
(9) Lauroyl-CoA => 2-trans-Dodecenoyl-CoA. Lauroyl-CoA + FAD <=> 2-trans-Dodecenoyl-CoA + FADH2 (R03857, EC 1.3.8.7, 1.3.99.-). Catalysed by acyl-CoA dehydrogenase: Rmar_2207; acyl-CoA dehydrogenase: Rmar_1705.
(10) 2-trans-Dodecenoyl-CoA <=> (S)-3-Hydroxydodecanoyl-CoA. (S)-3-Hydroxydodecanoyl-CoA <=> 2-trans-Dodecenoyl-CoA + H2O (R04170, EC 4.2.1.17). Catalysed by 3-hydroxyacyl-CoA dehydrogenase / enoyl-CoA hydratase / 3-hydroxybutyryl-CoA epimerase: Rmar_1469.
(11) (S)-3-Hydroxydodecanoyl-CoA <=> 3-Oxododecanoyl-CoA. (S)-3-Hydroxydodecanoyl-CoA + NAD+ <=> 3-Oxododecanoyl-CoA + NADH + H+ (R04741, EC 1.1.1.35). Catalysed by 3-hydroxyacyl-CoA dehydrogenase / enoyl-CoA hydratase / 3-hydroxybutyryl-CoA epimerase: Rmar_1469; 3-hydroxyacyl-CoA dehydrogenase: Rmar_1707.
(12) 3-Oxododecanoyl-CoA <=> Decanoyl-CoA + Acetyl-CoA. Decanoyl-CoA + Acetyl-CoA <=> CoA + 3-Oxododecanoyl-CoA (R04742, EC 2.3.1.16). Catalysed by acetyl-CoA acyltransferase: Rmar_1706.
(13) Decanoyl-CoA => trans-Dec-2-enoyl-CoA. Decanoyl-CoA + FAD <=> trans-Dec-2-enoyl-CoA + FADH2 (R04754, EC 1.3.8.7, 1.3.99.-). Catalysed by acyl-CoA dehydrogenase: Rmar_2207; acyl-CoA dehydrogenase: Rmar_1705.
(14) trans-Dec-2-enoyl-CoA <=> (S)-Hydroxydecanoyl-CoA. (S)-Hydroxydecanoyl-CoA <=> trans-Dec-2-enoyl-CoA + H2O (R04744, EC 4.2.1.17). Catalysed by 3-hydroxyacyl-CoA dehydrogenase / enoyl-CoA hydratase / 3-hydroxybutyryl-CoA epimerase: Rmar_1469.
(15) (S)-Hydroxydecanoyl-CoA <=> 3-Oxodecanoyl-CoA. (S)-Hydroxydecanoyl-CoA + NAD+ <=> 3-Oxodecanoyl-CoA + NADH + H+ (R04743, EC 1.1.1.35). Catalysed by 3-hydroxyacyl-CoA dehydrogenase: Rmar_1707.
(16) 3-Oxodecanoyl-CoA <=> Octanoyl-CoA + Acetyl-CoA. Octanoyl-CoA + Acetyl-CoA <=> CoA + 3-Oxodecanoyl-CoA (R03778, EC 2.3.1.16). Catalysed by acetyl-CoA acyltransferase: Rmar_1706.
(17) Octanoyl-CoA => trans-Oct-2-enoyl-CoA. Octanoyl-CoA + FAD <=> trans-Oct-2-enoyl-CoA + FADH2 (R03777, EC 1.3.8.7, 1.3.99.-). Catalysed by acyl-CoA dehydrogenase: Rmar_2207; acyl-CoA dehydrogenase: Rmar_1705.
(18) trans-Oct-2-enoyl-CoA <=> (S)-3-Hydroxyoctanoyl-CoA. (S)-3-Hydroxyoctanoyl-CoA <=> trans-Oct-2-enoyl-CoA + H2O (R04746, EC 4.2.1.17). Catalysed by 3-hydroxyacyl-CoA dehydrogenase / enoyl-CoA hydratase / 3-hydroxybutyryl-CoA epimerase: Rmar_1469.
(19) (S)-3-Hydroxyoctanoyl-CoA <=> 3-Oxooctanoyl-CoA. (S)-3-Hydroxyoctanoyl-CoA + NAD+ <=> 3-Oxooctanoyl-CoA + NADH + H+ (R04745, EC 1.1.1.35). Catalysed by 3-hydroxyacyl-CoA dehydrogenase / enoyl-CoA hydratase / 3-hydroxybutyryl-CoA epimerase: Rmar_1469; 3-hydroxyacyl-CoA dehydrogenase: Rmar_1707.
(20) 3-Oxooctanoyl-CoA <=> Hexanoyl-CoA + Acetyl-CoA. Hexanoyl-CoA + Acetyl-CoA <=> CoA + 3-Oxooctanoyl-CoA (R04747, EC 2.3.1.16). Catalysed by acetyl-CoA acyltransferase: Rmar_1706.
(21) Hexanoyl-CoA => trans-Hex-2-enoyl-CoA. Hexanoyl-CoA + FAD <=> trans-Hex-2-enoyl-CoA + FADH2 (R04751, EC 1.3.8.7, 1.3.99.-). Catalysed by acyl-CoA dehydrogenase: Rmar_2207; acyl-CoA dehydrogenase: Rmar_1705.
(22) trans-Hex-2-enoyl-CoA <=> (S)-Hydroxyhexanoyl-CoA. (S)-Hydroxyhexanoyl-CoA <=> trans-Hex-2-enoyl-CoA + H2O (R04749, EC 4.2.1.17). Catalysed by 3-hydroxyacyl-CoA dehydrogenase / enoyl-CoA hydratase / 3-hydroxybutyryl-CoA epimerase: Rmar_1469.
(23) (S)-Hydroxyhexanoyl-CoA <=> 3-Oxohexanoyl-CoA. (S)-Hydroxyhexanoyl-CoA + NAD+ <=> 3-Oxohexanoyl-CoA + NADH + H+ (R04748, EC 1.1.1.35). Catalysed by 3-hydroxyacyl-CoA dehydrogenase / enoyl-CoA hydratase / 3-hydroxybutyryl-CoA epimerase: Rmar_1469; 3-hydroxyacyl-CoA dehydrogenase: Rmar_1707.
(24) 3-Oxohexanoyl-CoA <=> Butanoyl-CoA + Acetyl-CoA. Acetyl-CoA + Butanoyl-CoA <=> CoA + 3-Oxohexanoyl-CoA (R01177, EC 2.3.1.16, 2.3.1.9). Catalysed by acetyl-CoA C-acetyltransferase: Rmar_1470, Rmar_1531; acetyl-CoA acyltransferase: Rmar_1706.
(25) Butanoyl-CoA => Crotonoyl-CoA. Butanoyl-CoA + FAD <=> FADH2 + Crotonoyl-CoA (R01175, EC 1.3.8.7, 1.3.99.-). Catalysed by acyl-CoA dehydrogenase: Rmar_2207; acyl-CoA dehydrogenase: Rmar_1705.
(26) Crotonoyl-CoA <=> (S)-3-Hydroxybutanoyl-CoA. (S)-3-Hydroxybutanoyl-CoA <=> Crotonoyl-CoA + H2O (R03026, EC 4.2.1.17). Catalysed by 3-hydroxyacyl-CoA dehydrogenase / enoyl-CoA hydratase / 3-hydroxybutyryl-CoA epimerase: Rmar_1469.
(27) (S)-3-Hydroxybutanoyl-CoA <=> Acetoacetyl-CoA. (S)-3-Hydroxybutanoyl-CoA + NAD+ <=> Acetoacetyl-CoA + NADH + H+ (R01975, EC 1.1.1.35). Catalysed by 3-hydroxyacyl-CoA dehydrogenase / enoyl-CoA hydratase / 3-hydroxybutyryl-CoA epimerase: Rmar_1469; 3-hydroxyacyl-CoA dehydrogenase: Rmar_1707.
(28) Acetoacetyl-CoA <=> Acetyl-CoA. 2 Acetyl-CoA <=> CoA + Acetoacetyl-CoA (R00238, EC 2.3.1.16, 2.3.1.9). Catalysed by acetyl-CoA C-acetyltransferase: Rmar_1470, Rmar_1531; acetyl-CoA acyltransferase: Rmar_1706.

Further reactions
Hexadecanoic acid <=> Palmitoyl-CoA. ATP + Hexadecanoic acid + CoA <=> AMP + Palmitoyl-CoA + Diphosphate (R01280, EC 6.2.1.3). Catalysed by long-chain-fatty-acid---CoA ligase: Rmar_0626, Rmar_1708.
(S)-3-Hydroxybutanoyl-CoA <=> (R)-3-Hydroxybutanoyl-CoA (R03276, EC 5.1.2.3). Catalysed by 3-hydroxyacyl-CoA dehydrogenase / enoyl-CoA hydratase / 3-hydroxybutyryl-CoA epimerase: Rmar_1469.
Glutaryl-CoA => Crotonoyl-CoA. Glutaryl-CoA + FAD <=> FADH2 + Crotonoyl-CoA + CO2 (R02487, EC 1.3.8.6). Catalysed by glutaryl-CoA dehydrogenase: Rmar_1436.
Primary alcohol <=> Aldehyde. Primary alcohol + NAD+ <=> Aldehyde + NADH + H+ (R00623, EC 1.1.1.1). Catalysed by alcohol dehydrogenase, propanol-preferring: Rmar_0121.
Aldehyde <=> Fatty acid. Aldehyde + NAD+ + H2O <=> Fatty acid + NADH + H+ (R00631, EC 1.2.1.3). Catalysed by aldehyde dehydrogenase (NAD+): Rmar_0821.

Compounds on the reference map, across all species
CoA; Acetyl-CoA; Aldehyde; Butanoyl-CoA; Palmitoyl-CoA; Fatty acid; Primary alcohol; Acyl-carrier protein; Hexadecanoic acid; Acetoacetyl-CoA; Reduced rubredoxin; Oxidized rubredoxin; Glutarate; Hexadecanal; Glutaryl-CoA; Long-chain fatty acid; 1-Hexadecanol; Crotonoyl-CoA; (S)-3-Hydroxybutanoyl-CoA; Alkane; Lauroyl-CoA; Octanoyl-CoA; Tetradecanoyl-CoA; L-Palmitoylcarnitine; 2-trans-Dodecenoyl-CoA; omega-Hydroxy fatty acid; (R)-3-Hydroxybutanoyl-CoA; alpha-Hydroxy fatty acid; (S)-3-Hydroxyhexadecanoyl-CoA; 3-Oxopalmitoyl-CoA; (S)-3-Hydroxytetradecanoyl-CoA; 3-Oxotetradecanoyl-CoA; (S)-3-Hydroxydodecanoyl-CoA; 3-Oxododecanoyl-CoA; (S)-Hydroxydecanoyl-CoA; 3-Oxodecanoyl-CoA; (S)-3-Hydroxyoctanoyl-CoA; 3-Oxooctanoyl-CoA; (S)-Hydroxyhexanoyl-CoA; 3-Oxohexanoyl-CoA; Hexanoyl-CoA; trans-Hex-2-enoyl-CoA; trans-Hexadec-2-enoyl-CoA; trans-Tetradec-2-enoyl-CoA; Decanoyl-CoA; trans-Dec-2-enoyl-CoA; trans-Oct-2-enoyl-CoA; trans,cis-Lauro-2,6-dienoyl-CoA; cis,cis-3,6-Dodecadienoyl-CoA; Long-chain acyl-[acyl-carrier protein]

Modules complete in this genome
beta-Oxidation, acyl-CoA synthesis (M00086)
beta-Oxidation (M00087)

Related pathways
Citrate cycle (TCA cycle); Fatty acid biosynthesis; Glycerolipid metabolism; Glyoxylate and dicarboxylate metabolism; Butanoate metabolism
